Pathway: Fructose and mannose metabolism - Streptomyces malaysiensis HNM0141
KEGG pathway ssoi00051
Organism: Streptomyces malaysiensis HNM0141 (Prokaryotes > Bacteria > Actinomycetota > Streptomyces)
Projected from a reference pathway through KEGG orthologs, so not all of it need apply to this organism.
Class: Metabolism > Carbohydrate metabolism

GDP-Man biosynthesis, Fru-6P => GDP-Man (module M01000, complete in this genome):
Step 1: D-Fructose 6-phosphate <=> D-Mannose 6-phosphate. D-Mannose 6-phosphate <=> D-Fructose 6-phosphate (R00772, EC 5.3.1.8). Catalysed by mannose-6-phosphate isomerase: manA (I1A49_19445).
Step 2: D-Mannose 6-phosphate <=> D-Mannose 1-phosphate (R01818, EC 5.4.2.8). Catalysed by phosphomannomutase: I1A49_19460, I1A49_20010; mannose-1-phosphate guanylyltransferase / phosphomannomutase: I1A49_06895.
Step 3: D-Mannose 1-phosphate => GDP-mannose. GTP + D-Mannose 1-phosphate <=> Diphosphate + GDP-mannose (R00885, EC 2.7.7.13). Catalysed by mannose-1-phosphate guanylyltransferase: I1A49_19515; mannose-1-phosphate guanylyltransferase / phosphomannomutase: I1A49_06895.

Further reactions:
* D-Fructose => D-Fructose 6-phosphate. ATP + D-Fructose <=> ADP + D-Fructose 6-phosphate (R00760, EC 2.7.1.4). Catalysed by fructokinase: I1A49_12635.
* D-Fructose 6-phosphate => D-Fructose 1,6-bisphosphate. ATP + D-Fructose 6-phosphate <=> ADP + D-Fructose 1,6-bisphosphate (R00756, EC 2.7.1.11). Catalysed by ATP-dependent phosphofructokinase / diphosphate-dependent phosphofructokinase: I1A49_13430, I1A49_22535, I1A49_30505, I1A49_38240.
* D-Fructose 1,6-bisphosphate => D-Fructose 6-phosphate. D-Fructose 1,6-bisphosphate + H2O <=> D-Fructose 6-phosphate + Orthophosphate (R00762, EC 3.1.3.11). Catalysed by fructose-1,6-bisphosphatase II: glpX (I1A49_28610).
* D-Fructose 6-phosphate <=> D-Fructose 1,6-bisphosphate. Diphosphate + D-Fructose 6-phosphate <=> Orthophosphate + D-Fructose 1,6-bisphosphate (R00764, EC 2.7.1.90). Catalysed by ATP-dependent phosphofructokinase / diphosphate-dependent phosphofructokinase: I1A49_13430, I1A49_22535, I1A49_30505, I1A49_38240.
* D-Fructose 1,6-bisphosphate <=> D-Glyceraldehyde 3-phosphate. D-Fructose 1,6-bisphosphate <=> Glycerone phosphate + D-Glyceraldehyde 3-phosphate (R01068, EC 4.1.2.13). Catalysed by fructose-bisphosphate aldolase, class II: fbaA (I1A49_24530), I1A49_39660.
* D-Glyceraldehyde 3-phosphate <=> Glycerone phosphate (R01015, EC 5.3.1.1). Catalysed by triosephosphate isomerase (TIM): I1A49_12585, I1A49_27980.
* D-Fructose 1-phosphate <=> Glycerone phosphate + D-Glyceraldehyde (R02568, EC 4.1.2.13). Catalysed by fructose-bisphosphate aldolase, class II: fbaA, I1A49_39660.
* D-Fructose 1-phosphate => D-Fructose 1,6-bisphosphate. ATP + D-Fructose 1-phosphate <=> ADP + D-Fructose 1,6-bisphosphate (R13203, EC 2.7.1.56). Catalysed by 1-phosphofructokinase: pfkB (I1A49_27445).
* D-Fructose => D-Fructose 1-phosphate. Protein N(pi)-phospho-L-histidine + D-Fructose <=> Protein histidine + D-Fructose 1-phosphate (R03232, EC 2.7.1.202). Catalysed by fructose PTS system EIIBC or EIIC component: I1A49_27450.
* 1,4-beta-D-Mannan => D-Mannose. 1,4-beta-D-Mannan + (n-1) H2O <=> n D-Mannose (R01332, EC 3.2.1.78). Catalysed by mannan endo-1,4-beta-mannosidase: I1A49_06385.
* L-Rhamnose <=> L-Rhamnulose (R02437, EC 5.3.1.14). Catalysed by L-rhamnose isomerase / sugar isomerase: rhaI (I1A49_37220).
* L-Rhamnulose => L-Rhamnulose 1-phosphate. ATP + L-Rhamnulose <=> ADP + L-Rhamnulose 1-phosphate (R03014, EC 2.7.1.5). Catalysed by rhamnulokinase: I1A49_37210.
* D-Sorbitol <=> D-Fructose. D-Sorbitol + NAD+ <=> D-Fructose + NADH + H+ (R00875, EC 1.1.1.14). Catalysed by L-iditol 2-dehydrogenase: I1A49_18520, I1A49_40385, I1A49_43225.
* alpha-D-Glucose <=> D-Fructose (R00878, EC 5.3.1.5). Catalysed by xylose isomerase: xylA (I1A49_40980).
* D-Sorbitol => alpha-D-Glucose. D-Sorbitol + Oxygen <=> alpha-D-Glucose + Hydrogen peroxide (R11620, EC 1.1.3.41). Catalysed by alditol oxidase: I1A49_38635.
* L-Fuculose 1-phosphate => (S)-Lactaldehyde + Glycerone phosphate. L-Fuculose 1-phosphate <=> Glycerone phosphate + (S)-Lactaldehyde (R02262, EC 4.1.2.17). Catalysed by L-fuculose-phosphate aldolase: I1A49_12190.
* D-Allose 6-phosphate <=> D-Allulose 6-phosphate (R09030, EC 5.3.1.6). Catalysed by ribose 5-phosphate isomerase B: I1A49_08800, I1A49_17045, I1A49_27975, I1A49_42895.
* L-Fucose => L-Fucono-1,5-lactone. L-Fucose + NAD+ <=> L-Fucono-1,5-lactone + NADH + H+ (R08926, EC 1.1.1.122). Catalysed by D-threo-aldose 1-dehydrogenase: I1A49_08260, I1A49_10845.
* L-Fucono-1,5-lactone => L-Fuconate. L-Fucono-1,5-lactone + H2O <=> L-Fuconate (R10689, EC 3.1.1.120). Catalysed by L-fucono-1,5-lactonase: I1A49_10840.
* L-Fuconate => 2-Dehydro-3-deoxy-L-fuconate. L-Fuconate <=> 2-Dehydro-3-deoxy-L-fuconate + H2O (R03688, EC 4.2.1.68). Catalysed by L-fuconate dehydratase: I1A49_10870.
* D-Mannitol 1-phosphate <=> Mannitol. D-Mannitol 1-phosphate + H2O <=> Mannitol + Orthophosphate (R02167, EC 3.1.3.22). Catalysed by mannitol-1-/sugar-/sorbitol-6-phosphatase: I1A49_14660, I1A49_36010.

Compounds on the reference map, across all species:
D-Fructose 6-phosphate; D-Fructose; GDP-mannose; Glycerone phosphate; D-Glyceraldehyde 3-phosphate; D-Mannose; (S)-Lactate; L-Sorbose; alpha-D-Glucose; D-Mannose 6-phosphate; GDP-L-fucose; D-Fructose 1,6-bisphosphate; Mannitol; (S)-Lactaldehyde; Mannan; L-Rhamnose; D-Glyceraldehyde; D-Mannose 1-phosphate; D-Mannitol 1-phosphate; beta-D-Fructose 2,6-bisphosphate; D-Sorbitol; L-Rhamnulose; GDP-D-mannuronate; L-Fucose; D-Fructose 1-phosphate; Sorbitol 6-phosphate; L-Fuculose 1-phosphate; L-Rhamnulose 1-phosphate; GDP-4-dehydro-6-deoxy-D-mannose; Fructan; D-Allose; L-Fuconate; L-Fuculose; (Alginate)n; L-Rhamnonate; L-Rhamnofuranose; 1,4-beta-D-Mannan; Sorbose 1-phosphate; D-Allose 6-phosphate; GDP-6-deoxy-D-talose; L-Fucose 1-phosphate; L-Rhamnono-1,4-lactone; GDP-6-deoxy-D-mannose; beta-D-Fructose 2-phosphate; 2-Dehydro-3-deoxy-L-fuconate; 2-Dehydro-3-deoxy-L-rhamnonate; (beta-D-Mannuronate)n; Oligouronide with 4-deoxy-alpha-L-erythro-hex-4-enopyranuronosyl group; ADP-mannose; 2-(alpha-D-Mannosyl)-3-phosphoglycerate; 2-O-(alpha-D-Mannosyl)-D-glycerate; L-Fucono-1,5-lactone; D-Allulose 6-phosphate; 2,4-Diketo-3-deoxy-L-fuconate; beta-L-Fucopyranose

Modules complete in this genome:
* GDP-Man biosynthesis, Fru-6P => GDP-Man (M01000)

Related pathways:
* Glycolysis / Gluconeogenesis; Galactose metabolism; Ascorbate and aldarate metabolism; Amino sugar and nucleotide sugar metabolism; Pyruvate metabolism
